Cytoskeleton organisation > actin and tubulin folding > Prefoldin co-chaperone complex > component PFD2
Lotus japonicus, MapMan bin assignment (MapMan store resource 543)

Identifier: 20.3.2.2
Parent bin: Cytoskeleton organisation > actin and tubulin folding > Prefoldin co-chaperone complex

Genes assigned to this bin (1):
- lotjagi3g1v0100900
